Pathway: Nucleotide excision repair - Phocoenobacter atlanticus
KEGG pathway patl03420
Organism: Phocoenobacter atlanticus (Prokaryotes > Bacteria > other Gammaproteobacteria > Phocoenobacter)
The steps and any description are KEGG's general ones. This genome's genes are matched to them by orthology.
Class: Genetic Information Processing > Replication and repair

[Genes]
* mfd (KGI96_06610): transcription-repair coupling factor [K03723; EC 5.6.2.4]
* uvrA (KGI96_05260): excinuclease ABC subunit UvrA [K03701]
* uvrB (KGI96_03440): excinuclease ABC subunit B [K03702]
* uvrC (KGI96_05905): excinuclease ABC subunit UvrC [K03703]
* uvrD (KGI96_10225): DNA helicase II [K03657; EC 5.6.2.4]
* polA (KGI96_01985): DNA polymerase I [K02335; EC 2.7.7.7]
* ligA (KGI96_10360): NAD-dependent DNA ligase LigA [K01972; EC 6.5.1.2]
